Protein homeostasis > ubiquitin-proteasome system > ubiquitin-fold protein conjugation > Cullin-based ubiquitylation complexes > CUL4-DDB1 E3 ubiquitin ligase complexes > substrate adaptor activities > substrate adaptor (ABD1)
Oryza sativa ssp. indica, MapMan bin assignment (PLAZA 5.0)

Identifier: 19.2.2.8.3.4.2
Parent bin: Protein homeostasis > ubiquitin-proteasome system > ubiquitin-fold protein conjugation > Cullin-based ubiquitylation complexes > CUL4-DDB1 E3 ubiquitin ligase complexes > substrate adaptor activities

Genes assigned to this bin (3):
- OsR498G0305720700.01
- OsR498G0613325800.01
- OsR498G1019128500.01
